Photosynthesis > photophosphorylation > photosystem I
Oryza alta, MapMan bin assignment (PLAZA 5.0)

Identifier: 1.1.4
Parent bin: Photosynthesis > photophosphorylation
Child terms with annotated genes: Photosynthesis > photophosphorylation > photosystem I > LHC-I complex (11); Photosynthesis > photophosphorylation > photosystem I > PS-I complex (15); Photosynthesis > photophosphorylation > photosystem I > assembly and maintenance (13)

Photosynthesis > photophosphorylation > photosystem I > LHC-I complex (11):
GWHGAZTO016999, GWHGAZTO020952, GWHGAZTO038323, GWHGAZTO044716, GWHGAZTO048652, GWHGAZTO051556, GWHGAZTO068741, GWHGAZTO072567, GWHGAZTO087086, GWHGAZTO092232, GWHGAZTO095251

Photosynthesis > photophosphorylation > photosystem I > PS-I complex (15):
- GWHGAZTO027240
- GWHGAZTO029472
- GWHGAZTO089736
- GWHGAZTO066464
- GWHGAZTO026949
- GWHGAZTO076836
- GWHGAZTO042050
- GWHGAZTO077107
- GWHGAZTO036146
- GWHGAZTO051972
- GWHGAZTO065876
- GWHGAZTO014357
- GWHGAZTO085079
- GWHGAZTO079172
- GWHGAZTO091026

Photosynthesis > photophosphorylation > photosystem I > assembly and maintenance (13):
- GWHGAZTO043009
- GWHGAZTO084745
- GWHGAZTO008881
- GWHGAZTO015480
- GWHGAZTO004767
- GWHGAZTO061232
- GWHGAZTO048866
- GWHGAZTO005493
- GWHGAZTO090657
- GWHGAZTO035815
- GWHGAZTO057826
- GWHGAZTO095491
- GWHGAZTO057122
